MapMan bin: Photosynthesis > photophosphorylation > photosystem II > photosynthetic acclimation > thylakoid grana stacking > regulatory factor (CURT)
Species: Punica granatum
Database: MapMan bin assignment (PLAZA 5.0)
Identifier: 1.1.1.5.4.2
Parent bin: Photosynthesis > photophosphorylation > photosystem II > photosynthetic acclimation > thylakoid grana stacking

Genes assigned to this bin (5):
PGR142G0880, PGR031G3534, PGR042G1617, PGR031G1933, PGR102G2468
